FAD biosynthesis in Methanofollis fontis

Class: Cofactor biosynthesis. Proteins placed by automatic annotation (unreviewed entries).

Sub-pathway: FAD from FMN
Step 1 of 1: FAD synthase (EC 2.7.7.2). Genes: ribL (CUJ86_02490, A0A483CWL8)
  FMN + ATP + H(+) = FAD + diphosphate [RHEA:17237]
